A KEGG organism pathway
Organism: Oceaniferula spumae (Prokaryotes > Bacteria > Verrucomicrobiota > Oceaniferula)
Derived from the reference map by orthology, which does not show that the pathway is active here.

Reactions:
- Glycerol => sn-Glycerol 3-phosphate. ATP + Glycerol <=> ADP + sn-Glycerol 3-phosphate (R00847, EC 2.7.1.30). Catalysed by glycerol kinase: glpK (NT6N_07560).
- Acyl phosphate + sn-Glycerol 3-phosphate => 1-Acyl-sn-glycerol 3-phosphate. Acyl phosphate + sn-Glycerol 3-phosphate <=> 1-Acyl-sn-glycerol 3-phosphate + Orthophosphate (R12241, EC 2.3.1.275). Catalysed by acyl phosphate:glycerol-3-phosphate acyltransferase: plsY (NT6N_33690).
- 1,2-Diacyl-sn-glycerol => 3-D-Glucosyl-1,2-diacylglycerol. UDP-glucose + 1,2-Diacyl-sn-glycerol <=> UDP + 3-D-Glucosyl-1,2-diacylglycerol (R02689, EC 2.4.1.315). Catalysed by processive 1,2-diacylglycerol beta-glucosyltransferase: NT6N_38290.
- 3-D-Glucosyl-1,2-diacylglycerol => Diglucosyldiacylglycerol. 3-D-Glucosyl-1,2-diacylglycerol + UDP-glucose <=> Diglucosyldiacylglycerol + UDP (R04377, EC 2.4.1.315). Catalysed by processive 1,2-diacylglycerol beta-glucosyltransferase: NT6N_38290.
- Digalactosyl-diacylglycerol => 1,2-Diacyl-3-beta-D-galactosyl-sn-glycerol. Digalactosyl-diacylglycerol + H2O <=> 1,2-Diacyl-3-beta-D-galactosyl-sn-glycerol + D-Galactose (R04470, EC 3.2.1.22). Catalysed by alpha-galactosidase: NT6N_17730.
- D-Glyceraldehyde <=> D-Glycerate. D-Glyceraldehyde + NAD+ + H2O <=> D-Glycerate + NADH + H+ (R01752, EC 1.2.1.3). Catalysed by aldehyde dehydrogenase (NAD+): NT6N_05340, NT6N_14570.
- D-Glycerate => 2-Phospho-D-glycerate. D-Glycerate + ATP <=> 2-Phospho-D-glycerate + ADP (R08572, EC 2.7.1.165). Catalysed by glycerate 2-kinase: NT6N_34060.
- Acyl-[acyl-carrier protein] => Acyl phosphate. Acyl-[acyl-carrier protein] + Orthophosphate <=> Acyl phosphate + Acyl-carrier protein (R12240, EC 2.3.1.274). Catalysed by phosphate acyltransferase: plsX (NT6N_38610).

Name of this pathway: Glycerolipid metabolism - Oceaniferula spumae
KEGG pathway osu00561
Class: Metabolism > Lipid metabolism
